Organism: Cystobacter fuscus DSM 2262. Proteins placed by automatic annotation (unreviewed entries).

Member: phosphate acyltransferase (EC 2.3.1.274). Genes: plsX (D187_004620, S9P6K9), plsX (D187_003807, S9QBE9)
  a fatty acyl-[ACP] + phosphate = an acyl phosphate + holo-[ACP] [RHEA:42292]

Pathway: phospholipid metabolism (lipid metabolism) in Cystobacter fuscus DSM 2262.
